One subsystem of EMBL GEMs Gilvimarinus agarilyticus JEA5, a genome-scale metabolic model of Gilvimarinus agarilyticus JEA5: 170 reactions and 17 genes (part 2 of 2).
The model file names no subsystems; reactions are grouped by the subsystem or pathway that their identifiers have in BiGG, VMH, KEGG or MetaCyc, so a group may be only a fragment of its pathway.

90. Cardiolipin synthase (periplasmic, n-C12:0)
   2 Phosphatidylglycerol (didodecanoyl, n-C12:0) <-> Cardiolipin (tetradodecanoyl, n-C12:0) + Glycerol  (periplasm)
   Genes: WP_041521899.1 or WP_041524159.1 or WP_041524161.1

91. Cardiolipin hydrolase (periplasm, n-C12:0)
   Cardiolipin (tetradodecanoyl, n-C12:0) + H2O -> H+ + 1,2-didodecanoyl-sn-glycerol 3-phosphate + Phosphatidylglycerol (didodecanoyl, n-C12:0)  (periplasm)

92. Phosphatidate phosphatase (periplasmic, n-C12:0)
   H2O + 1,2-didodecanoyl-sn-glycerol 3-phosphate -> 1,2-Diacyl-sn-glycerol (didodecanoyl, n-C12:0) + Phosphate  (periplasm)

93. Phospholipase A2 (phosphatidate, n-C12:0) (periplasm), EC 3.1.1.4
   H2O + 1,2-didodecanoyl-sn-glycerol 3-phosphate -> 1-dodecanoyl-sn-glycerol 3-phosphate + Dodecanoate (n-C12:0) + H+  (periplasm)
   Genes: WP_052480992.1

94. Lysophospholipase L1 (2-acylglycerophosphotidate, n-C12:0) (periplasm), EC 3.1.1.5
   1-dodecanoyl-sn-glycerol 3-phosphate + H2O -> Dodecanoate (n-C12:0) + Glycerol 3-phosphate + H+  (periplasm)
   Genes: WP_041523735.1

95. Phospholipase A1 (phosphatidylglycerol, n-C12:0) (periplasm)
   H2O + Phosphatidylglycerol (didodecanoyl, n-C12:0) -> 2-Acyl-sn-glycero-3-phosphoglycerol (n-C12:0) + Dodecanoate (n-C12:0) + H+  (periplasm)
   Genes: WP_052480992.1

96. Phospholipase A2 (phosphatidylglycerol, n-C12:0) (periplasm)
   H2O + Phosphatidylglycerol (didodecanoyl, n-C12:0) -> 1-Acyl-sn-glycero-3-phosphoglycerol (n-C12:0) + Dodecanoate (n-C12:0) + H+  (periplasm)
   Genes: WP_052480992.1

97. Lysophospholipase L1 (2-acylglycerophosphoglycerol, n-C12:0) (periplasm)
   1-Acyl-sn-glycero-3-phosphoglycerol (n-C12:0) + H2O -> Dodecanoate (n-C12:0) + Glycerophosphoglycerol + H+  (periplasm)
   Genes: WP_041523735.1

98. Glycerophosphodiester phosphodiesterase (Glycerophosphoglycerol), EC 3.1.4.46
   Glycerophosphoglycerol + H2O -> Glycerol + Glycerol 3-phosphate + H+  (periplasm)

99. Cardiolipin synthase (periplasmic, n-C14:0)
   2 Phosphatidylglycerol (ditetradecanoyl, n-C14:0) <-> Cardiolipin (tetratetradecanoyl, n-C14:0) + Glycerol  (periplasm)
   Genes: WP_041521899.1 or WP_041524159.1 or WP_041524161.1

100. Cardiolipin hydrolase (periplasm, n-C14:0)
   Cardiolipin (tetratetradecanoyl, n-C14:0) + H2O -> H+ + 1,2-ditetradecanoyl-sn-glycerol 3-phosphate + Phosphatidylglycerol (ditetradecanoyl, n-C14:0)  (periplasm)

101. Phospholipase A2 (phosphatidate, n-C14:0) (periplasm), EC 3.1.1.4
   H2O + 1,2-ditetradecanoyl-sn-glycerol 3-phosphate -> 1-tetradecanoyl-sn-glycerol 3-phosphate + H+ + Tetradecanoate (n-C14:0)  (periplasm)
   Genes: WP_052480992.1

102. Lysophospholipase L1 (2-acylglycerophosphotidate, n-C14:0) (periplasm), EC 3.1.1.5
   1-tetradecanoyl-sn-glycerol 3-phosphate + H2O -> Glycerol 3-phosphate + H+ + Tetradecanoate (n-C14:0)  (periplasm)
   Genes: WP_041523735.1

103. Phospholipase A1 (phosphatidylglycerol, n-C14:0) (periplasm)
   H2O + Phosphatidylglycerol (ditetradecanoyl, n-C14:0) -> 2-Acyl-sn-glycero-3-phosphoglycerol (n-C14:0) + H+ + Tetradecanoate (n-C14:0)  (periplasm)
   Genes: WP_052480992.1

104. Phospholipase A2 (phosphatidylglycerol, n-C14:0) (periplasm)
   H2O + Phosphatidylglycerol (ditetradecanoyl, n-C14:0) -> 1-Acyl-sn-glycero-3-phosphoglycerol (n-C14:0) + H+ + Tetradecanoate (n-C14:0)  (periplasm)
   Genes: WP_052480992.1

105. Lysophospholipase L1 (2-acylglycerophosphoglycerol, n-C14:0) (periplasm)
   1-Acyl-sn-glycero-3-phosphoglycerol (n-C14:0) + H2O -> Glycerophosphoglycerol + H+ + Tetradecanoate (n-C14:0)  (periplasm)
   Genes: WP_041523735.1

106. Cardiolipin synthase (periplasmic, n-C14:1)
   2 Phosphatidylglycerol (ditetradec-7-enoyl, n-C14:1) <-> Cardiolipin (tetratetradec-7-enoyl, n-C14:1) + Glycerol  (periplasm)
   Genes: WP_041521899.1 or WP_041524159.1 or WP_041524161.1

107. Cardiolipin hydrolase (periplasm, n-C14:1)
   Cardiolipin (tetratetradec-7-enoyl, n-C14:1) + H2O -> H+ + 1,2-ditetradec-7-enoyl-sn-glycerol 3-phosphate + Phosphatidylglycerol (ditetradec-7-enoyl, n-C14:1)  (periplasm)

108. Phosphatidate phosphatase (periplasmic, n-C14:1)
   H2O + 1,2-ditetradec-7-enoyl-sn-glycerol 3-phosphate -> 1,2-Diacyl-sn-glycerol (ditetradec-7-enoyl, n-C14:1) + Phosphate  (periplasm)

109. Phospholipase A2 (phosphatidate, n-C14:1) (periplasm), EC 3.1.1.4
   H2O + 1,2-ditetradec-7-enoyl-sn-glycerol 3-phosphate -> 1-tetradec-7-enoyl-sn-glycerol 3-phosphate + H+ + Tetradecenoate (n-C14:1)  (periplasm)
   Genes: WP_052480992.1

110. Lysophospholipase L1 (2-acylglycerophosphotidate, n-C14:1) (periplasm), EC 3.1.1.5
   1-tetradec-7-enoyl-sn-glycerol 3-phosphate + H2O -> Glycerol 3-phosphate + H+ + Tetradecenoate (n-C14:1)  (periplasm)
   Genes: WP_041523735.1

111. Phospholipase A1 (phosphatidylglycerol, n-C14:1) (periplasm)
   H2O + Phosphatidylglycerol (ditetradec-7-enoyl, n-C14:1) -> 2-Acyl-sn-glycero-3-phosphoglycerol (n-C14:1) + H+ + Tetradecenoate (n-C14:1)  (periplasm)
   Genes: WP_052480992.1

112. Phospholipase A2 (phosphatidylglycerol, n-C14:1) (periplasm)
   H2O + Phosphatidylglycerol (ditetradec-7-enoyl, n-C14:1) -> 1-Acyl-sn-glycero-3-phosphoglycerol (n-C14:1) + H+ + Tetradecenoate (n-C14:1)  (periplasm)
   Genes: WP_052480992.1

113. Lysophospholipase L1 (2-acylglycerophosphoglycerol, n-C14:1) (periplasm)
   1-Acyl-sn-glycero-3-phosphoglycerol (n-C14:1) + H2O -> Glycerophosphoglycerol + H+ + Tetradecenoate (n-C14:1)  (periplasm)
   Genes: WP_041523735.1

114. Cardiolipin synthase (periplasmic, n-C16:0)
   2 Phosphatidylglycerol (dihexadecanoyl, n-C16:0) <-> Cardiolipin (tetrahexadecanoyl, n-C16:0) + Glycerol  (periplasm)
   Genes: WP_041521899.1 or WP_041524159.1 or WP_041524161.1

115. Cardiolipin hydrolase (periplasm, n-C16:0)
   Cardiolipin (tetrahexadecanoyl, n-C16:0) + H2O -> H+ + 1,2-dihexadecanoyl-sn-glycerol 3-phosphate + Phosphatidylglycerol (dihexadecanoyl, n-C16:0)  (periplasm)

116. Phospholipase A2 (phosphatidate, n-C16:0) (periplasm), EC 3.1.1.4
   H2O + 1,2-dihexadecanoyl-sn-glycerol 3-phosphate -> 1-hexadecanoyl-sn-glycerol 3-phosphate + H+ + Hexadecanoate (n-C16:0)  (periplasm)
   Genes: WP_052480992.1

117. Lysophospholipase L1 (2-acylglycerophosphotidate, n-C16:0) (periplasm), EC 3.1.1.5
   1-hexadecanoyl-sn-glycerol 3-phosphate + H2O -> Glycerol 3-phosphate + H+ + Hexadecanoate (n-C16:0)  (periplasm)
   Genes: WP_041523735.1

118. Phospholipase A1 (phosphatidylglycerol, n-C16:0) (periplasm)
   H2O + Phosphatidylglycerol (dihexadecanoyl, n-C16:0) -> 2-Acyl-sn-glycero-3-phosphoglycerol (n-C16:0) + H+ + Hexadecanoate (n-C16:0)  (periplasm)
   Genes: WP_052480992.1

119. Phospholipase A2 (phosphatidylglycerol, n-C16:0) (periplasm)
   H2O + Phosphatidylglycerol (dihexadecanoyl, n-C16:0) -> 1-Acyl-sn-glycero-3-phosphoglycerol (n-C16:0) + H+ + Hexadecanoate (n-C16:0)  (periplasm)
   Genes: WP_052480992.1

120. Lysophospholipase L1 (2-acylglycerophosphoglycerol, n-C16:0) (periplasm)
   1-Acyl-sn-glycero-3-phosphoglycerol (n-C16:0) + H2O -> Glycerophosphoglycerol + H+ + Hexadecanoate (n-C16:0)  (periplasm)
   Genes: WP_041523735.1

121. Cardiolipin synthase (periplasmic, n-C16:1)
   2 Phosphatidylglycerol (dihexadec-9-enoyl, n-C16:1) <-> Cardiolipin (tetrahexadec-9-enoyl, n-C16:1) + Glycerol  (periplasm)
   Genes: WP_041521899.1 or WP_041524159.1 or WP_041524161.1

122. Cardiolipin hydrolase (periplasm, n-C16:1)
   Cardiolipin (tetrahexadec-9-enoyl, n-C16:1) + H2O -> H+ + 1,2-dihexadec-9-enoyl-sn-glycerol 3-phosphate + Phosphatidylglycerol (dihexadec-9-enoyl, n-C16:1)  (periplasm)

123. Phosphatidate phosphatase (periplasmic, n-C16:1)
   H2O + 1,2-dihexadec-9-enoyl-sn-glycerol 3-phosphate -> 1,2-Diacyl-sn-glycerol (dihexadec-9-enoyl, n-C16:1) + Phosphate  (periplasm)

124. Phospholipase A2 (phosphatidate, n-C16:1) (periplasm)
   H2O + 1,2-dihexadec-9-enoyl-sn-glycerol 3-phosphate -> 1-hexadec-9-enoyl-sn-glycerol 3-phosphate + H+ + Hexadecenoate (n-C16:1)  (periplasm)
   Genes: WP_052480992.1

125. Lysophospholipase L1 (2-acylglycerophosphotidate, n-C16:1) (periplasm)
   1-hexadec-9-enoyl-sn-glycerol 3-phosphate + H2O -> Glycerol 3-phosphate + H+ + Hexadecenoate (n-C16:1)  (periplasm)
   Genes: WP_041523735.1

126. Phospholipase A1 (phosphatidylglycerol, n-C16:1) (periplasm)
   H2O + Phosphatidylglycerol (dihexadec-9-enoyl, n-C16:1) -> 2-Acyl-sn-glycero-3-phosphoglycerol (n-C16:1) + H+ + Hexadecenoate (n-C16:1)  (periplasm)
   Genes: WP_052480992.1

127. Phospholipase A2 (phosphatidylglycerol, n-C16:1) (periplasm)
   H2O + Phosphatidylglycerol (dihexadec-9-enoyl, n-C16:1) -> 1-Acyl-sn-glycero-3-phosphoglycerol (n-C16:1) + H+ + Hexadecenoate (n-C16:1)  (periplasm)
   Genes: WP_052480992.1

128. Lysophospholipase L1 (2-acylglycerophosphoglycerol, n-C16:1) (periplasm)
   1-Acyl-sn-glycero-3-phosphoglycerol (n-C16:1) + H2O -> Glycerophosphoglycerol + H+ + Hexadecenoate (n-C16:1)  (periplasm)
   Genes: WP_041523735.1

129. Cardiolipin synthase (periplasmic, n-C18:0)
   2 Phosphatidylglycerol (dioctadecanoyl, n-C18:0) <-> Cardiolipin (tetraoctadecanoyl, n-C18:0) + Glycerol  (periplasm)
   Genes: WP_041521899.1 or WP_041524159.1 or WP_041524161.1

130. Cardiolipin hydrolase (periplasm, n-C18:0)
   Cardiolipin (tetraoctadecanoyl, n-C18:0) + H2O -> H+ + 1,2-dioctadecanoyl-sn-glycerol 3-phosphate + Phosphatidylglycerol (dioctadecanoyl, n-C18:0)  (periplasm)

131. Phospholipase A2 (phosphatidate, n-C18:0) (periplasm), EC 3.1.1.4
   H2O + 1,2-dioctadecanoyl-sn-glycerol 3-phosphate -> 1-octadecanoyl-sn-glycerol 3-phosphate + H+ + Octadecanoate (n-C18:0)  (periplasm)
   Genes: WP_052480992.1

132. Lysophospholipase L1 (2-acylglycerophosphotidate, n-C18:0) (periplasm), EC 3.1.1.5
   1-octadecanoyl-sn-glycerol 3-phosphate + H2O -> Glycerol 3-phosphate + H+ + Octadecanoate (n-C18:0)  (periplasm)
   Genes: WP_041523735.1

133. Phospholipase A1 (phosphatidylglycerol, n-C18:0) (periplasm)
   H2O + Phosphatidylglycerol (dioctadecanoyl, n-C18:0) -> 2-Acyl-sn-glycero-3-phosphoglycerol (n-C18:0) + H+ + Octadecanoate (n-C18:0)  (periplasm)
   Genes: WP_052480992.1

134. Phospholipase A2 (phosphatidylglycerol, n-C18:0) (periplasm)
   H2O + Phosphatidylglycerol (dioctadecanoyl, n-C18:0) -> 1-Acyl-sn-glycero-3-phosphoglycerol (n-C18:0) + H+ + Octadecanoate (n-C18:0)  (periplasm)
   Genes: WP_052480992.1

135. Lysophospholipase L1 (2-acylglycerophosphoglycerol, n-C18:0) (periplasm)
   1-Acyl-sn-glycero-3-phosphoglycerol (n-C18:0) + H2O -> Glycerophosphoglycerol + H+ + Octadecanoate (n-C18:0)  (periplasm)
   Genes: WP_041523735.1

136. Cardiolipin synthase (periplasmic, n-C18:1)
   2 Phosphatidylglycerol (dioctadec-11-enoyl, n-C18:1) <-> Cardiolipin (tetraoctadec-11-enoyl, n-C18:1) + Glycerol  (periplasm)
   Genes: WP_041521899.1 or WP_041524159.1 or WP_041524161.1

137. Cardiolipin hydrolase (periplasm, n-C18:1)
   Cardiolipin (tetraoctadec-11-enoyl, n-C18:1) + H2O -> H+ + 1,2-dioctadec-11-enoyl-sn-glycerol 3-phosphate + Phosphatidylglycerol (dioctadec-11-enoyl, n-C18:1)  (periplasm)

138. Phosphatidate phosphatase (periplasmic, n-C18:1)
   H2O + 1,2-dioctadec-11-enoyl-sn-glycerol 3-phosphate -> 1,2-Diacyl-sn-glycerol (dioctadec-11-enoyl, n-C18:1) + Phosphate  (periplasm)

139. Phospholipase A2 (phosphatidate, n-C18:1) (periplasm)
   H2O + 1,2-dioctadec-11-enoyl-sn-glycerol 3-phosphate -> 1-octadec-11-enoyl-sn-glycerol 3-phosphate + H+ + Octadecenoate (n-C18:1)  (periplasm)
   Genes: WP_052480992.1

140. Lysophospholipase L1 (2-acylglycerophosphotidate, n-C18:1) (periplasm)
   1-octadec-11-enoyl-sn-glycerol 3-phosphate + H2O -> Glycerol 3-phosphate + H+ + Octadecenoate (n-C18:1)  (periplasm)
   Genes: WP_041523735.1

141. Phospholipase A1 (phosphatidylglycerol, n-C18:1) (periplasm)
   H2O + Phosphatidylglycerol (dioctadec-11-enoyl, n-C18:1) -> 2-Acyl-sn-glycero-3-phosphoglycerol (n-C18:1) + H+ + Octadecenoate (n-C18:1)  (periplasm)
   Genes: WP_052480992.1

142. Phospholipase A2 (phosphatidylglycerol, n-C18:1) (periplasm)
   H2O + Phosphatidylglycerol (dioctadec-11-enoyl, n-C18:1) -> 1-Acyl-sn-glycero-3-phosphoglycerol (n-C18:1) + H+ + Octadecenoate (n-C18:1)  (periplasm)
   Genes: WP_052480992.1

143. Lysophospholipase L1 (2-acylglycerophosphoglycerol, n-C18:1) (periplasm)
   1-Acyl-sn-glycero-3-phosphoglycerol (n-C18:1) + H2O -> Glycerophosphoglycerol + H+ + Octadecenoate (n-C18:1)  (periplasm)
   Genes: WP_041523735.1

144. Phosphatidylglycerol phosphate phosphatase (periplasm, n-C14:0)
   H2O + Phosphatidylglycerophosphate (ditetradecanoyl, n-C14:0) -> Phosphatidylglycerol (ditetradecanoyl, n-C14:0) + Phosphate  (periplasm)
   Genes: WP_084591633.1

145. Phosphatidylglycerol phosphate phosphatase (periplasm, n-C14:1)
   H2O + Phosphatidylglycerophosphate (ditetradec-7-enoyl, n-C14:1) -> Phosphatidylglycerol (ditetradec-7-enoyl, n-C14:1) + Phosphate  (periplasm)
   Genes: WP_084591633.1

146. Phosphatidylglycerol phosphate phosphatase (periplasm, n-C16:0), EC 3.1.3.27
   H2O + Phosphatidylglycerophosphate (dihexadecanoyl, n-C16:0) -> Phosphatidylglycerol (dihexadecanoyl, n-C16:0) + Phosphate  (periplasm)
   Genes: WP_084591633.1

147. Phosphatidylglycerol phosphate phosphatase (periplasm, n-C16:1), EC 3.1.3.27
   H2O + Phosphatidylglycerophosphate (dihexadec-9-enoyl, n-C16:1) -> Phosphatidylglycerol (dihexadec-9-enoyl, n-C16:1) + Phosphate  (periplasm)
   Genes: WP_084591633.1

148. Phosphatidylglycerol phosphate phosphatase (periplasm, n-C18:0), EC 3.1.3.27
   H2O + Phosphatidylglycerophosphate (dioctadecanoyl, n-C18:0) -> Phosphatidylglycerol (dioctadecanoyl, n-C18:0) + Phosphate  (periplasm)
   Genes: WP_084591633.1

149. Phosphatidylglycerol phosphate phosphatase (periplasm, n-C18:1), EC 3.1.3.27
   H2O + Phosphatidylglycerophosphate (dioctadec-11-enoyl, n-C18:1) -> Phosphatidylglycerol (dioctadec-11-enoyl, n-C18:1) + Phosphate  (periplasm)
   Genes: WP_084591633.1

150. Phospholipase A1 (phosphatidylethanolamine, n-C12:0) (periplasm)
   H2O + Phosphatidylethanolamine (didodecanoyl, n-C12:0) -> 2-Acyl-sn-glycero-3-phosphoethanolamine (n-C12:0) + Dodecanoate (n-C12:0) + H+  (periplasm)
   Genes: WP_052480992.1

151. Phospholipase A1 (phosphatidylethanolamine, n-C14:0) (periplasm)
   H2O + Phosphatidylethanolamine (ditetradecanoyl, n-C14:0) -> 2-Acyl-sn-glycero-3-phosphoethanolamine (n-C14:0) + H+ + Tetradecanoate (n-C14:0)  (periplasm)
   Genes: WP_052480992.1

152. Phospholipase A1 (phosphatidylethanolamine, n-C14:1) (periplasm)
   H2O + Phosphatidylethanolamine (ditetradec-7-enoyl, n-C14:1) -> 2-Acyl-sn-glycero-3-phosphoethanolamine (n-C14:1) + H+ + Tetradecenoate (n-C14:1)  (periplasm)
   Genes: WP_052480992.1

153. Phospholipase A1 (phosphatidylethanolamine, n-C16:0) (periplasm), EC 3.1.1.32
   H2O + Phosphatidylethanolamine (dihexadecanoyl, n-C16:0) -> 2-Acyl-sn-glycero-3-phosphoethanolamine (n-C16:0) + H+ + Hexadecanoate (n-C16:0)  (periplasm)
   Genes: WP_052480992.1

154. Phospholipase A1 (phosphatidylethanolamine, n-C16:1) (periplasm)
   H2O + Phosphatidylethanolamine (dihexadec-9enoyl, n-C16:1) -> 2-Acyl-sn-glycero-3-phosphoethanolamine (n-C16:1) + H+ + Hexadecenoate (n-C16:1)  (periplasm)
   Genes: WP_052480992.1

155. Phospholipase A1 (phosphatidylethanolamine, n-C18:0) (periplasm), EC 3.1.1.32
   H2O + Phosphatidylethanolamine (dioctadecanoyl, n-C18:0) -> 2-Acyl-sn-glycero-3-phosphoethanolamine (n-C18:0) + H+ + Octadecanoate (n-C18:0)  (periplasm)
   Genes: WP_052480992.1

156. Phospholipase A1 (phosphatidylethanolamine, n-C18:1) (periplasm)
   H2O + Phosphatidylethanolamine (dioctadec-11-enoyl, n-C18:1) -> 2-Acyl-sn-glycero-3-phosphoethanolamine (n-C18:1) + H+ + Octadecenoate (n-C18:1)  (periplasm)
   Genes: WP_052480992.1

157. Phospholipase A2 (phosphatidylethanolamine, n-C12:0) (periplasm)
   H2O + Phosphatidylethanolamine (didodecanoyl, n-C12:0) -> 1-Acyl-sn-glycero-3-phosphoethanolamine (n-C12:0) + Dodecanoate (n-C12:0) + H+  (periplasm)
   Genes: WP_052480992.1

158. Lysophospholipase L1 (2-acylglycerophosphoethanolamine, n-C12:0) (periplasm)
   1-Acyl-sn-glycero-3-phosphoethanolamine (n-C12:0) + H2O -> Dodecanoate (n-C12:0) + Sn-Glycero-3-phosphoethanolamine + H+  (periplasm)
   Genes: WP_041523735.1

159. Phospholipase A2 (phosphatidylethanolamine, n-C14:0) (periplasm)
   H2O + Phosphatidylethanolamine (ditetradecanoyl, n-C14:0) -> 1-Acyl-sn-glycero-3-phosphoethanolamine (n-C14:0) + H+ + Tetradecanoate (n-C14:0)  (periplasm)
   Genes: WP_052480992.1

160. Lysophospholipase L1 (2-acylglycerophosphoethanolamine, n-C14:0) (periplasm)
   1-Acyl-sn-glycero-3-phosphoethanolamine (n-C14:0) + H2O -> Sn-Glycero-3-phosphoethanolamine + H+ + Tetradecanoate (n-C14:0)  (periplasm)
   Genes: WP_041523735.1

161. Phospholipase A2 (phosphatidylethanolamine, n-C14:1) (periplasm)
   H2O + Phosphatidylethanolamine (ditetradec-7-enoyl, n-C14:1) -> 1-Acyl-sn-glycero-3-phosphoethanolamine (n-C14:1) + H+ + Tetradecenoate (n-C14:1)  (periplasm)
   Genes: WP_052480992.1

162. Lysophospholipase L1 (2-acylglycerophosphoethanolamine, n-C14:1) (periplasm)
   1-Acyl-sn-glycero-3-phosphoethanolamine (n-C14:1) + H2O -> Sn-Glycero-3-phosphoethanolamine + H+ + Tetradecenoate (n-C14:1)  (periplasm)
   Genes: WP_041523735.1

163. Phospholipase A2 (phosphatidylethanolamine, n-C16:0) (periplasm)
   H2O + Phosphatidylethanolamine (dihexadecanoyl, n-C16:0) -> 1-Acyl-sn-glycero-3-phosphoethanolamine (n-C16:0) + H+ + Hexadecanoate (n-C16:0)  (periplasm)
   Genes: WP_052480992.1

164. Lysophospholipase L1 (2-acylglycerophosphoethanolamine, n-C16:0) (periplasm)
   1-Acyl-sn-glycero-3-phosphoethanolamine (n-C16:0) + H2O -> Sn-Glycero-3-phosphoethanolamine + H+ + Hexadecanoate (n-C16:0)  (periplasm)
   Genes: WP_041523735.1

165. Phospholipase A2 (phosphatidylethanolamine, n-C16:1) (periplasm)
   H2O + Phosphatidylethanolamine (dihexadec-9enoyl, n-C16:1) -> 1-Acyl-sn-glycero-3-phosphoethanolamine (n-C16:1) + H+ + Hexadecenoate (n-C16:1)  (periplasm)
   Genes: WP_052480992.1

166. Lysophospholipase L1 (2-acylglycerophosphoethanolamine, n-C16:1) (periplasm)
   1-Acyl-sn-glycero-3-phosphoethanolamine (n-C16:1) + H2O -> Sn-Glycero-3-phosphoethanolamine + H+ + Hexadecenoate (n-C16:1)  (periplasm)
   Genes: WP_041523735.1

167. Phospholipase A2 (phosphatidylethanolamine, n-C18:0) (periplasm)
   H2O + Phosphatidylethanolamine (dioctadecanoyl, n-C18:0) -> 1-Acyl-sn-glycero-3-phosphoethanolamine (n-C18:0) + H+ + Octadecanoate (n-C18:0)  (periplasm)
   Genes: WP_052480992.1

168. Lysophospholipase L1 (2-acylglycerophosphoethanolamine, n-C18:0) (periplasm)
   1-Acyl-sn-glycero-3-phosphoethanolamine (n-C18:0) + H2O -> Sn-Glycero-3-phosphoethanolamine + H+ + Octadecanoate (n-C18:0)  (periplasm)
   Genes: WP_041523735.1

169. Phospholipase A2 (phosphatidylethanolamine, n-C18:1) (periplasm)
   H2O + Phosphatidylethanolamine (dioctadec-11-enoyl, n-C18:1) -> 1-Acyl-sn-glycero-3-phosphoethanolamine (n-C18:1) + H+ + Octadecenoate (n-C18:1)  (periplasm)
   Genes: WP_052480992.1

170. Lysophospholipase L1 (2-acylglycerophosphoethanolamine, n-C18:1) (periplasm)
   1-Acyl-sn-glycero-3-phosphoethanolamine (n-C18:1) + H2O -> Sn-Glycero-3-phosphoethanolamine + H+ + Octadecenoate (n-C18:1)  (periplasm)
   Genes: WP_041523735.1

Subsystem: Glycerophospholipid metabolism